Serine biosynthesis in Breznakiella homolactica RmG30

Genome GCF_016616095.2 (Spirochaetota); 4 of 4 orthologous groups present.

- SerA, Phosphoglycerate dehydrogenase (COG0111; EC 1.1.1.95): JFL75_RS00715 (WP_215624791.1, 324 aa), JFL75_RS07050 (WP_215625974.1, 325 aa), JFL75_RS09365 (WP_215626419.1, 320 aa), JFL75_RS10905 (WP_215626721.1, 329 aa), JFL75_RS11755 (WP_215626878.1, 328 aa), JFL75_RS13770 (WP_215627251.1, 335 aa), JFL75_RS16775 (WP_215627822.1, 390 aa)
- SerC, Phosphoserine aminotransferase (COG1932; EC 2.6.1.52): JFL75_RS16770 (WP_215627821.1, 364 aa)
- SerB, Phosphoserine phosphatase (COG0560; EC 3.1.3.3): JFL75_RS09815 (WP_215626505.1, 201 aa)
- GlyA, Glycine/serine hydroxymethyltransferase (COG0112; EC 2.1.2.1): JFL75_RS13485 (WP_215627195.1, 504 aa)
